# Lipid metabolism > glycerolipid biosynthesis > triacylglycerol > phospholipid:diacylglycerol acyltransferase activities

Organism: Daucus carota
Source: MapMan bin assignment (PLAZA 5.0)

Lipid metabolism > glycerolipid biosynthesis > triacylglycerol > phospholipid:diacylglycerol acyltransferase activities > phospholipid:diacylglycerol acyltransferase (PDAT) (4):
DCAR_006142 DCAR_010500 DCAR_016131 DCAR_022700

Identifier: 5.2.3.2
Parent bin: Lipid metabolism > glycerolipid biosynthesis > triacylglycerol
Child terms with annotated genes: Lipid metabolism > glycerolipid biosynthesis > triacylglycerol > phospholipid:diacylglycerol acyltransferase activities > phospholipid:diacylglycerol acyltransferase (PDAT) (4)
